Organism: Amycolatopsis decaplanina DSM 44594. Proteins placed by automatic annotation (unreviewed entries).

Sub-pathway: UMP from uracil
Step 1 of 1: uracil phosphoribosyltransferase (EC 2.4.2.9). Genes: upp (H074_20832, M2Y7U8)
  UMP + diphosphate = 5-phospho-alpha-D-ribose 1-diphosphate + uracil [RHEA:13017]

Pathway: UMP biosynthesis via salvage pathway (pyrimidine metabolism) in Amycolatopsis decaplanina DSM 44594.
